Organism: Helianthus annuus
Source: MapMan bin assignment (PLAZA 5.0)

Genes assigned to this bin (3):
- HanXRQChr16g0525281
- HanXRQChr17g0564011
- HanXRQChr02g0056711

MapMan bin: Lipid metabolism > fatty acid biosynthesis > plastidial fatty acid synthase (ptFAS) system > enoyl-ACP reductase (ER)
Identifier: 5.1.4.5
Parent bin: Lipid metabolism > fatty acid biosynthesis > plastidial fatty acid synthase (ptFAS) system
